EMBL GEMs Roseovarius tolerans DSM 11457: Polyprenyl Metabolism
Organism: Roseovarius tolerans DSM 11457
3 reactions and 2 genes.
The model file names no subsystems; reactions are grouped by the subsystem or pathway that their identifiers have in BiGG, VMH, KEGG or MetaCyc, so a group may be only a fragment of its pathway.

1. Decaprenyl synthase, EC 2.5.1.91
   Farnesyl diphosphate + 7 Isopentenyl diphosphate → 7 Diphosphate + All trans Decaprenyl diphosphate  (cytosol)
   Genes: WP_074784819.1

2. Undecaprenyl-diphosphate synthase
   Isopentenyl diphosphate + All trans Decaprenyl diphosphate → Diphosphate + Undecaprenyl diphosphate  (cytosol)
   Genes: WP_074784819.1

3. 2C-methyl-D-erythritol 2,4 cyclodiphosphate dehydratase
   2-C-methyl-D-erythritol 2,4-cyclodiphosphate + H+ → 1-hydroxy-2-methyl-2-(E)-butenyl 4-diphosphate + H2O  (cytosol)
   Genes: WP_074784744.1

Genes: WP_074784819.1, WP_074784744.1